One subsystem of Psychrobacter_glaciei_A27_bc71_testmultiplegenomes (TheMEMOLab/SalmonMicrobialGenomeAtlas_SMGA), a genome-scale metabolic model of Psychrobacter glaciei: 4 reactions and 4 genes.
The model file names no subsystems; reactions are grouped by the subsystem or pathway that their identifiers have in BiGG, VMH, KEGG or MetaCyc, so a group may be only a fragment of its pathway.

reaction | equation | compartment | EC | gene rule | PMID
GTP 7 8 8 9 dihydrolase | H2O + GTP -> H+ + Formate + 2-Amino-4-hydroxy-6-(erythro-1,2,3-trihydroxypropyl)dihydropteridine triphosphate | cytosol | 3.5.4.16 | Psychrobacter_glaciei_A27_bc71__testmultiplegenomes.RAST.CDS.1878 | -
1 4 dihydroxy 2 naphthoate octaprenyltransferase | 1,4-Dihydroxy-2-naphthoate + All-trans-Octaprenyl diphosphate -> Diphosphate + CO2 + 2-Demethylmenaquinol 8 | cytosol | 2.5.1.74 | unknown gene | -
5 demethylubiquinone 8 methyltransferase | S-Adenosyl-L-methionine + 2-Octaprenyl-3-methyl-5-hydroxy-6-methoxy-1,4-benzoquinol <-> H+ + S-Adenosyl-L-homocysteine + Ubiquinol-8 | cytosol | 2.1.1.64 | Psychrobacter_glaciei_A27_bc71__testmultiplegenomes.RAST.CDS.338 | -
2 OCTAPRENYL METHOXY BENZOQ METH RXNc | S-Adenosyl-L-methionine + 2-Octaprenyl-6-methoxy-1,4-benzoquinol <-> H+ + S-Adenosyl-L-homocysteine + 2-Octaprenyl-3-methyl-6-methoxy- 1,4-benzoquinol | cytosol | 2.1.1.201 | Psychrobacter_glaciei_A27_bc71__testmultiplegenomes.RAST.CDS.1132 or Psychrobacter_glaciei_A27_bc71__testmultiplegenomes.RAST.CDS.1133 | -

Genes: Psychrobacter_glaciei_A27_bc71__testmultiplegenomes.RAST.CDS.1878, Psychrobacter_glaciei_A27_bc71__testmultiplegenomes.RAST.CDS.338, Psychrobacter_glaciei_A27_bc71__testmultiplegenomes.RAST.CDS.1132, Psychrobacter_glaciei_A27_bc71__testmultiplegenomes.RAST.CDS.1133

Subsystem: superpathway of chorismate metabolism